RNA polymerase - Limimaricola variabilis
KEGG pathway lvr03020
Organism: Limimaricola variabilis (Prokaryotes > Bacteria > Alphaproteobacteria > Limimaricola)
Genes are placed on KEGG's reference pathway by orthology. The organism may not use every step.
Class: Genetic Information Processing > Transcription

## Genes
- rpoB (T8T21_12340): DNA-directed RNA polymerase subunit beta [K03043; EC 2.7.7.6]
- rpoC (T8T21_12345): DNA-directed RNA polymerase subunit beta' [K03046; EC 2.7.7.6]
- T8T21_12520: DNA-directed RNA polymerase subunit alpha [K03040; EC 2.7.7.6]
- rpoZ (T8T21_11935): DNA-directed RNA polymerase subunit omega [K03060; EC 2.7.7.6]
